S-adenosyl-L-methionine biosynthesis in Parabacteroides chinchillae

Class: Amino-acid biosynthesis. Proteins placed by automatic annotation (unreviewed entries).

Sub-pathway: S-adenosyl-L-methionine from L-methionine
Step 1 of 1: methionine adenosyltransferase (EC 2.5.1.6). Genes: metK (SAMN05444001_11489, A0A8G2BXS3)
  L-methionine + ATP + H2O = S-adenosyl-L-methionine + phosphate + diphosphate [RHEA:21080]
